Organism: Spirodela polyrhiza
Source: MapMan bin assignment (PLAZA 5.0)

Genes assigned to this bin (1):
- Spipo1G0057700

MapMan bin: Vesicle trafficking > post-Golgi trafficking > vesicle tethering > HOPS/CORVET tethering complexes > CORVET-specific component VPS8
Identifier: 22.3.4.9.8
Parent bin: Vesicle trafficking > post-Golgi trafficking > vesicle tethering > HOPS/CORVET tethering complexes
